RNA biosynthesis > RNA polymerase II-dependent transcription > transcription co-activation > SAGA complex > component CHR5
Beta vulgaris, MapMan bin assignment (PLAZA 5.0)

Identifier: 15.3.4.3.4
Parent bin: RNA biosynthesis > RNA polymerase II-dependent transcription > transcription co-activation > SAGA complex

Genes assigned to this bin (1):
- EL10Ac4g10173
